pyruvate fermentation to ethanol I in Candidatus Gallimonas intestinigallinarum
Subsystem of SRR22360831_bin.6 (ParkinsonLab/Chicken_microbiome), a genome-scale metabolic model of Candidatus Gallimonas intestinigallinarum. It holds 19 reactions and 4 genes.

1. Acetyl-CoA:formate C-acetyltransferase (rxn00157_c0), EC 2.3.1.54
   Pyruvate + CoA -> Acetyl-CoA + Formate  (cytosol)
   Genes: k141_106034_1933_5
   KEGG R00212; MetaNetX MNXR102514

2. Ethanol:NAD+ oxidoreductase (rxn00543_c0), EC 1.1.1.1
   NAD + Ethanol <-> H+ + NADH + Acetaldehyde  (cytosol)
   Genes: k141_96512_1487_348
   KEGG R00754; MetaNetX MNXR95725

3. Glycerol:NAD+ oxidoreductase (rxn00763_c0), EC 1.1.1.21, 1.1.1.139
   NAD + Glycerol <-> H+ + NADH + D-Glyceraldehyde  (cytosol)
   Genes: k141_111667_5526_4591 or k141_12864_665_1627 or k141_96512_1487_348
   KEGG R01036; MetaNetX MNXR95709

4. Retinol:NAD+ oxidoreductase (rxn01530_c0), EC 1.1.1.1
   NAD + Retinol <-> H+ + NADH + Retinal  (cytosol)
   Genes: k141_96512_1487_348
   KEGG R02124; MetaNetX MNXR103439

5. Propane-1,3-diol:NAD+ 1-oxidoreductase (rxn01710_c0), EC 1.1.1.202
   H+ + NADH + Propanal <-> NAD + Optal  (cytosol)
   Genes: k141_96512_1487_348
   KEGG R02377; MetaNetX MNXR95727

6. Phenylethylalcohol:NAD+ oxidoreductase (rxn01902_c0), EC 1.1.1.1
   NAD + 2-phenylethanol <-> H+ + NADH + alpha-Tolualdehyde  (cytosol)
   Genes: k141_96512_1487_348
   KEGG R02611; MetaNetX MNXR95722

7. 4-Hydroxyphenylethanol:NAD+ oxidoreductase (rxn02996_c0), EC 1.1.1.1
   NAD + Tyrosol <-> H+ + NADH + 4-Hydroxyphenylacetaldehyde  (cytosol)
   Genes: k141_96512_1487_348
   KEGG R04304; MetaNetX MNXR108795

8. rxn03282 (rxn03282_c0), EC 1.1.1.1
   NAD + 5beta-Cholestane-3alpha,7alpha,26-triol <-> H+ + NADH + 3alpha,7alpha-Dihydroxy-5beta-cholestan-26-al  (cytosol)
   Genes: k141_96512_1487_348
   KEGG R04805; MetaNetX MNXR109129

9. 3,4-Dihydroxyphenylethyleneglycol:NAD+ oxidoreductase (rxn03333_c0), EC 1.1.1.1
   NAD + 3,4-Dihydroxyphenylethyleneglycol <-> H+ + NADH + 3,4-Dihydroxymandelaldehyde  (cytosol)
   Genes: k141_96512_1487_348
   KEGG R04880; MetaNetX MNXR94833

10. 3-Methylbutanol:NAD(P) oxidoreductase (rxn03955_c0), EC 1.1.1.1
   NAD + Isoamyl alcohol <-> H+ + NADH + 3-Methylbutanal  (cytosol)
   Genes: k141_96512_1487_348
   MetaNetX MNXR95720

11. 1-hydroxymethylnaphthalene:NAD+ oxidoreductase (rxn04726_c0), EC 1.1.1.1
   NAD + 1-Naphthalenemethanol <-> H+ + NADH + 1-Naphthaldehyde  (cytosol)
   Genes: k141_96512_1487_348
   KEGG R06917; MetaNetX MNXR110642

12. (2-naphthyl)methanol:NAD+ oxidoreductase (rxn04736_c0), EC 1.1.1.1
   NAD + (2-Naphthyl)methanol <-> H+ + NADH + 2-Naphthaldehyde  (cytosol)
   Genes: k141_96512_1487_348
   KEGG R06927; MetaNetX MNXR110652

13. propanoyl-CoA:formate C-propanoyltransferase (rxn04794_c0), EC 2.3.1.54
   CoA + 2-Oxobutyrate -> Formate + Propionyl-CoA  (cytosol)
   Genes: k141_106034_1933_5
   KEGG R06987; MetaNetX MNXR102135

14. Trichloroethanol:NAD+ oxidoreductase (rxn04908_c0), EC 1.1.1.1
   H+ + NADH + Chloral hydrate -> H2O + NAD + Trichloroethanol  (cytosol)
   Genes: k141_96512_1487_348
   KEGG R07105; MetaNetX MNXR110813

15. alcophosphamide:NAD+ oxidoreductase (rxn11809_c0), EC 1.1.1.1
   H+ + NADH + Aldophosphamide <-> NAD + Alcophosphamide  (cytosol)
   Genes: k141_96512_1487_348
   KEGG R08281; MetaNetX MNXR111836

16. 2-phenyl-1,3-propanediol monocarbamate:NAD+ oxidoreductase (rxn11834_c0), EC 1.1.1.1
   NAD + 2-Phenyl-1,3-propanediol monocarbamate <-> H+ + NADH + 3-Carbamoyl-2-phenylpropionaldehyde  (cytosol)
   Genes: k141_96512_1487_348
   KEGG R08306; MetaNetX MNXR111858

17. 4-hydroxy-5-phenyltetrahydro-1,3-oxazin-2-one:NAD+ oxidoreductase (rxn11838_c0), EC 1.1.1.1
   NAD + 4-Hydroxy-5-phenyltetrahydro-1,3-oxazin-2-one <-> H+ + NADH + 5-Phenyl-1,3-oxazinane-2,4-dione  (cytosol)
   Genes: k141_96512_1487_348
   KEGG R08310; MetaNetX MNXR111862

18. trans-3-Chloro-2-propene-1-ol:NAD+ oxidoreductase (rxn14054_c0), EC 1.1.1.1
   NAD + trans-3-Chloro-2-propene-1-ol <-> H+ + NADH + 3-Chloroallyl aldehyde  (cytosol)
   Genes: k141_96512_1487_348
   KEGG R05233; MetaNetX MNXR109409

19. cis-3-Chloro-2-propene-1-ol:NAD+ oxidoreductase (rxn14089_c0), EC 1.1.1.1
   NAD + cis-3-Chloro-2-propene-1-ol <-> H+ + NADH + cis-3-Chloroallyl aldehyde  (cytosol)
   Genes: k141_96512_1487_348
   KEGG R05234; MetaNetX MNXR109410